CTP biosynthesis via de novo pathway in Pseudomonas moorei

Class: Pyrimidine metabolism. Proteins placed by automatic annotation (unreviewed entries).

Sub-pathway: UDP from UMP (UMPK route)
Step 1 of 1: UMP kinase (EC 2.7.4.22). Genes: pyrH (SAMN04490195_0558, A0A1H0YD49)
  UMP + ATP = UDP + ADP [RHEA:24400]

Sub-pathway: CTP from UDP
Step 2 of 2: CTP synthase (glutamine hydrolyzing) (EC 6.3.4.2). Genes: SAMN04490195_4183 (A0A1H1HIZ6)
  UTP + L-glutamine + ATP + H2O = CTP + L-glutamate + ADP + phosphate + 2 H(+) [RHEA:26426]
Step 2 of 2: CTP synthase (glutamine hydrolyzing) (EC 6.3.4.2). Genes: pyrG (SAMN04490195_0574, A0A1H0YDR2)
  UTP + L-glutamine + ATP + H2O = CTP + L-glutamate + ADP + phosphate + 2 H(+) [RHEA:26426]
  UTP + NH4(+) + ATP = CTP + ADP + phosphate + 2 H(+) [RHEA:16597]
  L-glutamine + H2O = L-glutamate + NH4(+) [RHEA:15889]
